Organism: Oryza sativa ssp. japonica
Source: MapMan bin assignment (PLAZA 5.0)

Genes assigned to this bin (2):
- LOC4329497 (cytochrome b-c1 complex subunit Rieske, mitochondrial)
- LOC4335710 (cytochrome b-c1 complex subunit Rieske, mitochondrial)

MapMan bin: Cellular respiration > oxidative phosphorylation > cytochrome c reductase complex > Rieske iron-sulphur component UCR1
Identifier: 2.4.3.4
Parent bin: Cellular respiration > oxidative phosphorylation > cytochrome c reductase complex
